Pathway: Pyrimidine metabolism - Aliinostoc maniaoense TIOX60
KEGG pathway amat00240
Organism: Aliinostoc maniaoense TIOX60
The steps and any description are KEGG's general ones. This genome's genes are matched to them by orthology.
Only part of this genome's gene assignments is listed here.
Class: Metabolism > Nucleotide metabolism

## Reactions
  Orotate + 5-Phospho-alpha-D-ribose 1-diphosphate <=> Orotidine 5'-phosphate. Orotidine 5'-phosphate + Diphosphate <=> Orotate + 5-Phospho-alpha-D-ribose 1-diphosphate (R01870, EC 2.4.2.10). Catalysed by orotate phosphoribosyltransferase: pyrE (ACPZ3T_21405).
  dTMP => dTDP. ATP + dTMP <=> ADP + dTDP (R02094, EC 2.7.4.9). Catalysed by dTMP kinase: tmk (ACPZ3T_23390).
  dUMP => dUDP. ATP + dUMP <=> ADP + dUDP (R02098, EC 2.7.4.9). Catalysed by dTMP kinase: tmk.
